# Zfand6
Organism: Mus musculus (translated from human by orthology)
Evidence: text mining, prediction, high-throughput screens or automatic expansion of pathway diagrams; not curated as such by hand
Identifier: Q9DCH6
Protein name: AN1-type zinc finger protein 6

Text-mined or predicted regulation:
1. Transcription factors without a cited paper, each regulates transcription of Zfand6: Cebpa, E2f1, E2f4, Ets1, Fos, Foxa1, Gata2, Gata3, Hnf4a, Mitf, Runx1, Spi1, Stat1, Tfap2c [PAZAR, DoRothEA confidence D]; Elk4 [JASPAR, ReMap, DoRothEA confidence C]; Nfyb, Pou2f1, Prdm1, Rfx5, Sp2, Sp4 [ReMap, DoRothEA confidence D]